L-aspartate biosynthesis in Hypericibacter adhaerens
Subsystem of Hypericibacter-adhaerens (paromita98/RECONSTRUCTION-OF-GENOME-SCALE-METABOLIC-MODEL), a genome-scale metabolic model of Hypericibacter adhaerens. It holds 7 reactions and 4 genes.

reaction | equation | compartment | EC | gene rule | PMID
rxn00260_c0: L-Aspartate:2-oxoglutarate aminotransferase | 2-Oxoglutarate + L-Aspartate <=> L-Glutamate + Oxaloacetate | cytosol | 2.6.1.1 | NZ_CP042582_1_1110880_1112058 or NZ_CP042582_1_1936858_1938024 or NZ_CP042582_1_2632796_2633956 | -
rxn00493_c0: L-Phenylalanine:2-oxoglutarate aminotransferase | 2-Oxoglutarate + L-Phenylalanine <=> L-Glutamate + Phenylpyruvate | cytosol | 2.6.1.1, 2.6.1.57, 2.6.1.27 | NZ_CP042582_1_1110883_1112049 or NZ_CP042582_1_1936858_1938024 or NZ_CP042582_1_2632796_2633956 | -
rxn00527_c0: L-Tyrosine:2-oxoglutarate aminotransferase | 2-Oxoglutarate + L-Tyrosine <=> L-Glutamate + p-hydroxyphenylpyruvate | cytosol | 2.6.1.1 | NZ_CP042582_1_1110880_1112058 or NZ_CP042582_1_1936858_1938024 or NZ_CP042582_1_2632796_2633956 | -
rxn00647_c0: L-Cysteine:2-oxoglutarate aminotransferase | 2-Oxoglutarate + L-Cysteine <=> L-Glutamate + Mercaptopyruvate | cytosol | 2.6.1.1 | NZ_CP042582_1_1110880_1112058 or NZ_CP042582_1_1936858_1938024 or NZ_CP042582_1_2632796_2633956 | -
rxn01757_c0: L-Cysteate:2-oxoglutarate aminotransferase | 2-Oxoglutarate + L-Cysteate <=> L-Glutamate + 3-Sulfopyruvate | cytosol | 2.6.1.1 | NZ_CP042582_1_1110880_1112058 or NZ_CP042582_1_1936858_1938024 or NZ_CP042582_1_2632796_2633956 | -
rxn01906_c0: 3-Sulfino-L-alanine:2-oxoglutarate aminotransferase | 2-Oxoglutarate + 3-Sulfinoalanine <=> L-Glutamate + 3-Sulfinopyruvate | cytosol | 2.6.1.1 | NZ_CP042582_1_1110880_1112058 or NZ_CP042582_1_1936858_1938024 or NZ_CP042582_1_2632796_2633956 | -
rxn15507_c0: L-erythro-4-Hydroxyglutamate:2-oxoglutarate aminotransferase | 2-Oxoglutarate + (2S,4R)-2-amino-4-hydroxypentanedioate <=> L-Glutamate + (2R)-2-hydroxy-4-oxopentanedioate | cytosol | 2.6.1.1 | NZ_CP042582_1_1110880_1112058 or NZ_CP042582_1_1936858_1938024 or NZ_CP042582_1_2632796_2633956 | -